Organism: Saonia flava. Proteins placed by automatic annotation (unreviewed entries).

Sub-pathway: sulfite from sulfate
Step 2 of 3: adenylyl-sulfate kinase (EC 2.7.1.25). Genes: cysC (GGR42_001958, A0A846QR50)
  adenosine 5'-phosphosulfate + ATP = 3'-phosphoadenylyl sulfate + ADP + H(+) [RHEA:24152]

Pathway: hydrogen sulfide biosynthesis (sulfur metabolism) in Saonia flava.
